D-glycero-D-manno-heptose 7-phosphate biosynthesis in Vreelandella sedimenti

Class: Carbohydrate biosynthesis. Proteins placed by automatic annotation (unreviewed entries).

Sub-pathway: D-glycero-alpha-D-manno-heptose 7-phosphate and D-glycero-beta-D-manno-heptose 7-phosphate from sedoheptulose 7-phosphate
Step 1 of 1: D-sedoheptulose-7-phosphate isomerase (EC 5.3.1.28). Genes: gmhA (HZU72_04615, A0A7Z0N5M0)
  2 D-sedoheptulose 7-phosphate = D-glycero-alpha-D-manno-heptose 7-phosphate + D-glycero-beta-D-manno-heptose 7-phosphate [RHEA:27489]
